Organism: Calamus simplicifolius
Source: MapMan bin assignment (PLAZA 5.0)

Genes assigned to this bin (1):
- CALSI_Maker00028069

MapMan bin: Vesicle trafficking > post-Golgi trafficking > vesicle tethering > HOPS/CORVET tethering complexes > component VPS33
Identifier: 22.3.4.9.4
Parent bin: Vesicle trafficking > post-Golgi trafficking > vesicle tethering > HOPS/CORVET tethering complexes
